DUMP biosynthesis in Trinickia symbiotica

Class: Pyrimidine metabolism. Proteins placed by automatic annotation (unreviewed entries).

Sub-pathway: dUMP from dCTP (dUTP route)
Step 1 of 2: dCTP deaminase (EC 3.5.4.13). Genes: dcd (C0Z20_14840, A0A2N7X3A0)
  dCTP + H2O + H(+) = dUTP + NH4(+) [RHEA:22680]
Step 2 of 2: dUTP diphosphatase (EC 3.6.1.23). Genes: dut (C0Z20_15325, A0A2N7X375)
  dUTP + H2O = dUMP + diphosphate + H(+) [RHEA:10248]
